Fatty acid beta-oxidation in Caulobacter zeae

Class: Lipid metabolism. Proteins placed by automatic annotation (unreviewed entries).

Member: long-chain-acyl-CoA dehydrogenase (EC 1.3.8.8); medium-chain acyl-CoA dehydrogenase (EC 1.3.8.7). Genes: fadE (SGCZBJ_16605, A0A2N5DA85), SGCZBJ_06900 (A0A2N5DNH9)
  a long-chain 2,3-saturated fatty acyl-CoA + oxidized [electron-transfer flavoprotein] + H(+) = a long-chain (2E)-enoyl-CoA + reduced [electron-transfer flavoprotein] [RHEA:17721]
  a medium-chain 2,3-saturated fatty acyl-CoA + oxidized [electron-transfer flavoprotein] + H(+) = a medium-chain (2E)-enoyl-CoA + reduced [electron-transfer flavoprotein] [RHEA:14477]
Member: 3-hydroxyacyl-CoA dehydrogenase (EC 1.1.1.35). Genes: SGCZBJ_14655 (A0A2N5DCN3), SGCZBJ_13985 (A0A2N5DEA2)
  a (3S)-3-hydroxyacyl-CoA + NAD(+) = a 3-oxoacyl-CoA + NADH + H(+) [RHEA:22432]
Other members. Genes: SGCZBJ_00175 (A0A2N5DS66)
